One subsystem of EMBL GEMs Alcanivorax jadensis T9, a genome-scale metabolic model of Alcanivorax jadensis T9: 16 reactions and 7 genes.
The model file names no subsystems; reactions are grouped by the subsystem or pathway that their identifiers have in BiGG, VMH, KEGG or MetaCyc, so a group may be only a fragment of its pathway.

reaction | equation | compartment | EC | gene rule | PMID
Lysine oxygenase | L-Lysine + O2 → CO2 + H+ + H2O + 5-Aminopentanamide | cytosol | 1.13.12.2 | - | -
APENTAMAH | H2O + 5-Aminopentanamide → 5-Aminopentanoate + Ammonia | cytosol | 3.5.1.30 | - | -
5-aminopentanoate:2-oxoglutarate aminotransferase | 2-Oxoglutarate + 5-Aminopentanoate ⇌ L-Glutamate + 5-Oxopentanoate | cytosol | 2.6.1.48 | T9A_RS10635 [WP_052042811_1] | -
2 aminoadipate transaminase | L-Glutamate + 2 Oxoadipate ⇌ 2-Oxoglutarate + L 2 Aminoadipate | cytosol | 2.6.1.39 | - | -
D Lysine2 oxoglutarate aminotransferase | 2-Oxoglutarate + D-Lysine ⇌ D-Glutamate + 6-Amino-2-oxohexanoate | cytosol | - | - | -
PPD2CSPp spontaneous cyclization reaction | 6-Amino-2-oxohexanoate ⇌ H2O + Delta1-Piperideine-2-carboxylate | cytosol | - | - | -
L PipecolateNADP 2 oxidoreductase | H+ + Nicotinamide adenine dinucleotide phosphate - reduced + Delta1-Piperideine-2-carboxylate → Nicotinamide adenine dinucleotide phosphate + L-Pipecolate | cytosol | 1.5.1.21 | - | -
L Pipecolateoxygen 1 6 oxidoreductase | O2 + L-Pipecolate → H+ + Hydrogen peroxide + 2,3,4,5-Tetrahydropyridine-2-carboxylate | cytosol | 1.5.3.7 | - | -
AAPSAS | H+ + H2O + 2,3,4,5-Tetrahydropyridine-2-carboxylate ⇌ L 2 Aminoadipate 6 semialdehyde | cytosol | 1.2.1.31, 1.4.1.18 | - | -
L-aminoadipate-semialdehyde dehydrogenase (NADH) | H2O + Nicotinamide adenine dinucleotide + L 2 Aminoadipate 6 semialdehyde → 2 H+ + Nicotinamide adenine dinucleotide - reduced + L 2 Aminoadipate | cytosol | 1.2.1.31 | - | -
Glutarate-semialdehyde:NAD+ oxidoreductase | H2O + Nicotinamide adenine dinucleotide + 5-Oxopentanoate → 2 H+ + Nicotinamide adenine dinucleotide - reduced + Glutarate | cytosol | 1.2.1.20 | cspE [WP_011590014_1] or T9A_RS10625 [WP_035248155_1] | -
Glutaryl-CoA synthetase | ATP + Coenzyme A + Glutarate → ADP + Phosphate + Glutaryl-CoA | cytosol | 6.2.1.6 | sucD [WP_035244086_1] | -
Glutaryl-CoA dehydrogenase (citosol) | Flavin adenine dinucleotide oxidized + H+ + Glutaryl-CoA → Crotonoyl-CoA + CO2 + Flavin adenine dinucleotide reduced | cytosol | 1.3.99.7 | T9A_RS15785 [WP_035250339_1] | -
Lysine racemase | L-Lysine ⇌ D-Lysine | cytosol | 5.1.1.9 | - | -
2 Oxoadipatelipoamde 2 oxidoreductase decarboxylating and acceptor succinylating | H+ + 2 Oxoadipate + Lipoamide → CO2 + S-Glutaryldihydrolipoamide | cytosol | 1.2.4.2 | odhB [WP_035244081_1] | -
Glutaryl CoAdihydrolipoamide S succinyltransferase | Coenzyme A + S-Glutaryldihydrolipoamide → Dihydrolipoamide + Glutaryl-CoA | cytosol | 2.3.1.61 | T9A_RS00160 [WP_035244080_1] | -

Subsystem: Lysine metabolism